Glycerol degradation via glycerol kinase pathway in Motilibacter peucedani

Class: Polyol metabolism. Proteins placed by automatic annotation (unreviewed entries).

Sub-pathway: sn-glycerol 3-phosphate from glycerol
Step 1 of 1: glycerol kinase (EC 2.7.1.30). Genes: glpK (CLV35_2185, A0A420XQX0), glpK (CLV35_2182, A0A420XR34)
  glycerol + ATP = sn-glycerol 3-phosphate + ADP + H(+) [RHEA:21644]
